Organism: Rattus norvegicus (translated from human by orthology)

Regulation collected from pathway and interaction resources:
1. Binding partners, no direction known: A0A0G2JV89 [HPRD, HuRI, IntAct, SPIKE; PMID 16189514, 25416956, 32296183, 16713569]; A0A0G2K557 [HPRD, HuRI, IntAct, SPIKE; PMID 16189514, 32296183, 16713569]; A0A8I5ZQQ0 [HPRD, HuRI, IntAct, SPIKE; PMID 16189514, 32296183, 16713569]; A0A8I6A8Z6 [HuRI, IntAct; PMID 25416956, 32296183]; A0A8I6A9Y1 [HPRD, IntAct, SPIKE; PMID 16189514, 25416956, 16713569]; A0A8J8XNH3 [HuRI, IntAct; PMID 25416956, 32296183]; A6HG06 [HPRD, SPIKE; PMID 16189514, 16713569]; A6JIJ3 [HuRI, InnateDB, IntAct; PMID 25416956, 32296183]; Ap2b1 [HPRD, InnateDB, IntAct, SPIKE; PMID 16189514, 25416956, 16713569]; Bag5 [HuRI, IntAct; PMID 25416956, 31515488, 32296183]; Csnk2a1 [HuRI, IntAct; PMID 25416956, 29892012, 32296183]; Fxr2 [HPRD, SPIKE; PMID 16189514, 16713569]; Hcfc1 [ELM, HINT, LMPID, Lit-BM-17; PMID 20200153, 28486698]; Mettl13 [HuRI, IntAct; PMID 21516116, 32296183]; Mmtag2 [HPRD, HuRI, IntAct; PMID 16189514, 25416956, 32296183]; Nkapd1 [HuRI, IntAct; PMID 25416956, 32296183]; Ntaq1 [HuRI, IntAct; PMID 21516116, 25416956, 31515488, 32296183]; Nup62 [HINT, HPRD, HuRI, IntAct, SPIKE; PMID 25910212, 16189514, 21516116, 25416956, 32296183, 16713569]; Pawr [HPRD, Lit-BM-17; PMID 12717420]; Qki [HPRD, SPIKE; PMID 16713569]; Ralyl [HINT, HPRD, HuRI, IntAct, SPIKE; PMID 25910212, 16189514, 25416956, 32296183]; Rbm10 [HINT, HuRI, IntAct; PMID 26871637, 32296183]; Rbm39 [HuRI, IntAct; PMID 25416956, 32296183]; Tcea2 [HuRI, IntAct; PMID 25416956, 32296183]; [this gene product] [HINT, HPRD, HuRI, IntAct; PMID 25910212, 16189514, 21516116, 25416956, 32296183]; Traf5 [HuRI, IntAct; PMID 25416956, 32296183]

Target: Thap1
Identifier: Q5U208
Protein name: THAP domain-containing protein 1